Cell cycle organisation > organellar DNA replication > DNA recombination > recombination mediator (RAD52)
Sequoiadendron giganteum, MapMan bin assignment (PLAZA 5.0)

Identifier: 13.5.7.2
Parent bin: Cell cycle organisation > organellar DNA replication > DNA recombination

Genes assigned to this bin (3):
- SEGI_35848
- SEGI_41282
- SEGI_07111
